MapMan bin: Solute transport > carrier-mediated transport > APC superfamily > APC family > gamma-aminobutyric acid transporter (GABP)
Species: Spirodela polyrhiza
Database: MapMan bin assignment (PLAZA 5.0)
Identifier: 24.2.3.5.3
Parent bin: Solute transport > carrier-mediated transport > APC superfamily > APC family

Genes assigned to this bin (1):
- Spipo18G0028800
